A KEGG organism pathway
Organism: Actinomyces timonensis (Prokaryotes > Bacteria > Actinomycetota > Actinomyces)
Derived from the reference map by orthology, which does not show that the pathway is active here.
Only part of this genome's gene assignments is listed here.

[Genes]
  nudC (ABXS69_04310): NAD+ diphosphatase [K03426; EC 3.6.1.22]

The pathway described above: Peroxisome - Actinomyces timonensis
KEGG pathway atin04146
Class: Cellular Processes > Transport and catabolism
